A KEGG organism pathway
Organism: Helicobacter bizzozeronii (Prokaryotes > Bacteria > Campylobacterota > Helicobacter)
The steps and any description are KEGG's general ones. This genome's genes are matched to them by orthology.

## Reaction sequence 1
Step 1: L-Serine <=> O-Acetyl-L-serine. L-Serine + Acetyl-CoA <=> O-Acetyl-L-serine + CoA (R00586, EC 2.3.1.30). Catalysed by serine O-acetyltransferase: HBZC1_08380.
Step 2: O-Acetyl-L-serine + Hydrogen sulfide => L-Cysteine. O-Acetyl-L-serine + Hydrogen sulfide <=> L-Cysteine + Acetate (R00897, EC 2.5.1.47). Catalysed by cysteine synthase: HBZC1_08390, HBZC1_02640.

## Reaction sequence 2 (genes listed for only part of it)
Step 1: L-Aspartate => 4-Phospho-L-aspartate. ATP + L-Aspartate <=> ADP + 4-Phospho-L-aspartate (R00480, EC 2.7.2.4). Catalysed by aspartate kinase: HBZC1_13840.
Step 2: 4-Phospho-L-aspartate => L-Aspartate 4-semialdehyde. L-Aspartate 4-semialdehyde + Orthophosphate + NADP+ <=> 4-Phospho-L-aspartate + NADPH + H+ (R02291, EC 1.2.1.11). Catalysed by aspartate-semialdehyde dehydrogenase: HBZC1_06940.
Step 3: L-Aspartate 4-semialdehyde <=> L-Homoserine. L-Homoserine + NAD+ <=> L-Aspartate 4-semialdehyde + NADH + H+ (R01773, EC 1.1.1.3). Catalysed by homoserine dehydrogenase: HBZC1_16340. Alternatively: L-Homoserine + NADP+ <=> L-Aspartate 4-semialdehyde + NADPH + H+ (R01775, EC 1.1.1.3). Catalysed by homoserine dehydrogenase: HBZC1_16340.
Step 4: L-Homoserine <=> O-Succinyl-L-homoserine. Reaction R01777. No gene is listed for this step.
Step 5: O-Succinyl-L-homoserine => L-Cystathionine. Reaction R03260. No gene is listed for this step.
Step 6: From the product of step 3: L-Homoserine => O-Phospho-L-homoserine. ATP + L-Homoserine <=> ADP + O-Phospho-L-homoserine (R01771, EC 2.7.1.39). Catalysed by homoserine kinase: HBZC1_06320.
Step 7: O-Phospho-L-homoserine => L-Cystathionine. Reaction R13363. No gene is listed for this step.
Step 8: L-Cystathionine => L-Homocysteine. L-Cystathionine + H2O <=> L-Homocysteine + Ammonia + Pyruvate (R01286, EC 4.4.1.13). Catalysed by cysteine-S-conjugate beta-lyase: HBZC1_02630.
Step 9: L-Homocysteine => L-Methionine. Reaction R00946 or R04405. No gene is listed for this step.

## Reaction sequence 3 (genes listed for only part of it)
Step 1: L-Methionine => S-Adenosyl-L-methionine. Orthophosphate + Diphosphate + S-Adenosyl-L-methionine <=> ATP + L-Methionine + H2O (R00177, EC 2.5.1.6). Catalysed by S-adenosylmethionine synthetase: HBZC1_04190.
Step 2: S-Adenosyl-L-methionine => S-Adenosyl-L-homocysteine. S-Adenosyl-L-methionine + DNA cytosine <=> S-Adenosyl-L-homocysteine + 5-Methylcytosine in DNA (R04858, EC 2.1.1.37). Catalysed by DNA (cytosine-5)-methyltransferase 1: HBZC1_00700.
Step 3: S-Adenosyl-L-homocysteine => L-Homocysteine. Reaction R00192. No gene is listed for this step.
Step 4: L-Serine + L-Homocysteine => L-Cystathionine. Reaction R01290. No gene is listed for this step.

## Further reactions
- S-Adenosylmethioninamine => 5'-Methylthioadenosine. S-Adenosylmethioninamine + Putrescine <=> 5'-Methylthioadenosine + Spermidine (R01920, EC 2.5.1.16). Catalysed by spermidine synthase: HBZC1_08070.
- 5'-Methylthioadenosine => 5-Methylthio-D-ribose. 5'-Methylthioadenosine + H2O <=> Adenine + 5-Methylthio-D-ribose (R01401, EC 3.2.2.9). Catalysed by adenosylhomocysteine/aminodeoxyfutalosine nucleosidase: HBZC1_03560.
- S-Adenosyl-L-homocysteine => S-Ribosyl-L-homocysteine. S-Adenosyl-L-homocysteine + H2O <=> S-Ribosyl-L-homocysteine + Adenine (R00194, EC 3.2.2.9). Catalysed by adenosylhomocysteine/aminodeoxyfutalosine nucleosidase: HBZC1_03560.
- S-Ribosyl-L-homocysteine => L-Homocysteine. S-Ribosyl-L-homocysteine <=> (S)-4,5-Dihydroxypentane-2,3-dione + L-Homocysteine (R01291, EC 4.4.1.21). Catalysed by S-ribosylhomocysteine lyase: HBZC1_02620.
- 2-Oxobutanoate <=> (S)-2-Aminobutanoate. (S)-2-Aminobutanoate + 2-Oxoglutarate <=> 2-Oxobutanoate + L-Glutamate (R10991, EC 2.6.1.42). Catalysed by branched-chain amino acid aminotransferase: HBZC1_02180, HBZC1_12410.
- L-Cysteine <=> Pyruvate. L-Cysteine + H2O <=> Hydrogen sulfide + Pyruvate + Ammonia (R00782, EC 4.4.1.13). Catalysed by cysteine-S-conjugate beta-lyase: HBZC1_02630.
- 3-Sulfino-L-alanine => 3-Sulfinylpyruvate. 3-Sulfino-L-alanine + 2-Oxoglutarate <=> 3-Sulfinylpyruvate + L-Glutamate (R02619, EC 2.6.1.1). Catalysed by aspartate aminotransferase: HBZC1_01580.
- L-Cysteine <=> Mercaptopyruvate. L-Cysteine + 2-Oxoglutarate <=> Mercaptopyruvate + Glutamate (R00896, EC 2.6.1.1). Catalysed by aspartate aminotransferase: HBZC1_01580.
- L-Cysteate <=> 3-Sulfopyruvate. L-Cysteate + 2-Oxoglutarate <=> 3-Sulfopyruvate + L-Glutamate (R02433, EC 2.6.1.1). Catalysed by aspartate aminotransferase: HBZC1_01580.
- L-Cystine => Thiocysteine. L-Cystine + H2O <=> Pyruvate + Ammonia + Thiocysteine (R02408, EC 4.4.1.13). Catalysed by cysteine-S-conjugate beta-lyase: HBZC1_02630.
- L-Serine => Dehydroalanine. L-Serine <=> Dehydroalanine + H2O (R00590, EC 4.3.1.17). Catalysed by L-serine dehydratase: HBZC1_13770, HBZC1_13780.
- 3-Phosphonooxypyruvate <=> 3-Phospho-D-glycerate. 3-Phospho-D-glycerate + NAD+ <=> 3-Phosphonooxypyruvate + NADH + H+ (R01513, EC 1.1.1.95). Catalysed by D-3-phosphoglycerate dehydrogenase / 2-oxoglutarate reductase: HBZC1_08180.
- O-Phospho-L-serine => L-Cysteine. O-Phospho-L-serine + Hydrogen sulfide <=> L-Cysteine + Orthophosphate (R07274, EC 2.5.1.47). Catalysed by cysteine synthase: HBZC1_08390, HBZC1_02640.

The pathway described above: Cysteine and methionine metabolism - Helicobacter bizzozeronii
KEGG pathway hbi00270
Class: Metabolism > Amino acid metabolism

Cysteine and methionine are sulfur-containing amino acids. Cysteine is synthesized from serine through different pathways in different organism groups. In bacteria and plants, cysteine is converted from serine (via acetylserine) by transfer of hydrogen sulfide. In animals, methionine-derived homocysteine is used as sulfur source and its condensation product with serine (cystathionine) is converted to cysteine. Cysteine is metabolized to pyruvate in multiple routes. Methionine is an essential amino acid, which animals cannot synthesize. In bacteria and plants, methionine is synthesized from aspartate. S-Adenosylmethionine (SAM), synthesized from methionine and ATP, is a methyl group donor in many important transfer reactions including DNA methylation for regulation of gene expression. SAM may also be used to regenerate methionine in the methionine salvage pathway.

## Modules complete in this genome
- Cysteine biosynthesis, serine => cysteine (M00021)
